A KEGG organism pathway
Organism: Bipolaris sorokiniana (Eukaryotes > Fungi > Ascomycetes > Dothideomycetes)
Derived from the reference map by orthology, which does not show that the pathway is active here.

[Interactions and regulation (reference wiring, genes placed by orthology)]
  COCSADRAFT_197557 [NCBP1] binds COCSADRAFT_91061 [NCBP2].
  COCSADRAFT_75802 [CLP1] binds COCSADRAFT_257030 [PCF11].
  The complex of COCSADRAFT_22033 [FIP1L1] + COCSADRAFT_34708 [CPSF3] + COCSADRAFT_35187 [CPSF2] + COCSADRAFT_92785 [CPSF1] + COCSADRAFT_283486 [CPSF4] binds the complex of COCSADRAFT_91089 [PFS2] + COCSADRAFT_87773 [WDR82] + COCSADRAFT_34816 [MPE1] + COCSADRAFT_310729 [PPP1C]/COCSADRAFT_303885 [PPP1C] + COCSADRAFT_142185 [SSU72].
  COCSADRAFT_338463 [SYMPK] binds the complex of COCSADRAFT_24758 [CSTF2] + COCSADRAFT_196484 [CSTF3].
  COCSADRAFT_160854 [MSI] binds COCSADRAFT_270468 [PABPC].
  COCSADRAFT_34484 [ETF1] binds the complex of COCSADRAFT_162040 [UPF2] + COCSADRAFT_62417 [UPF3].
  The complex of COCSADRAFT_162040 [UPF2] + COCSADRAFT_62417 [UPF3] binds COCSADRAFT_199919 [ERF3].
  COCSADRAFT_199919 [ERF3] binds COCSADRAFT_270468 [PABPC].
  COCSADRAFT_357417 [HBS1] binds COCSADRAFT_32421 [PELO].

[Genes]
  COCSADRAFT_197557: hypothetical protein [K12882]
  COCSADRAFT_91061: hypothetical protein [K12883]
  COCSADRAFT_62417: hypothetical protein [K14328]
  COCSADRAFT_77485: hypothetical protein [K12876]
  COCSADRAFT_129650: hypothetical protein [K12877]
  COCSADRAFT_81543: hypothetical protein [K13025; EC 5.6.2.7]
  COCSADRAFT_34782: hypothetical protein [K14324]
  COCSADRAFT_104147: hypothetical protein [K14325]
  COCSADRAFT_39306: hypothetical protein [K12881]
  COCSADRAFT_194343: hypothetical protein [K18655; EC 5.6.2.7]
  COCSADRAFT_232766: hypothetical protein [K18723]
  COCSADRAFT_38105: hypothetical protein [K14284]
  COCSADRAFT_31829: hypothetical protein [K12812; EC 5.6.2.7]
  COCSADRAFT_300430: hypothetical protein [K14294]
  COCSADRAFT_161783: hypothetical protein [K13171]
  COCSADRAFT_36820: hypothetical protein [K00565; EC 2.1.1.56]
  COCSADRAFT_272630: hypothetical protein [K14396]
  COCSADRAFT_82596: hypothetical protein [K14397]
  COCSADRAFT_265597: hypothetical protein [K14376; EC 2.7.7.19]
  COCSADRAFT_75802: hypothetical protein [K14399; EC 2.7.1.78]
  COCSADRAFT_257030: hypothetical protein [K14400]
  COCSADRAFT_92785: hypothetical protein [K14401]
  COCSADRAFT_35187: hypothetical protein [K14402]
  COCSADRAFT_34708: hypothetical protein [K14403; EC 3.1.27.-]
  COCSADRAFT_283486: hypothetical protein [K14404]
  COCSADRAFT_22033: hypothetical protein [K14405]
  COCSADRAFT_34816: hypothetical protein [K15541]
  COCSADRAFT_91089: hypothetical protein [K15542]
  COCSADRAFT_87773: hypothetical protein [K14962]
  COCSADRAFT_310729: hypothetical protein [K06269; EC 3.1.3.16]
  COCSADRAFT_303885: hypothetical protein [K06269; EC 3.1.3.16]
  COCSADRAFT_142185: hypothetical protein [K15544; EC 3.1.3.16]
  COCSADRAFT_24758: hypothetical protein [K14407]
  COCSADRAFT_196484: hypothetical protein [K14408]
  COCSADRAFT_338463: hypothetical protein [K06100]
  COCSADRAFT_160854: hypothetical protein [K14411]
  COCSADRAFT_270468: hypothetical protein [K13126]
  COCSADRAFT_34484: hypothetical protein [K03265]
  COCSADRAFT_199919: hypothetical protein [K03267]
  COCSADRAFT_162040: hypothetical protein [K14327]
  COCSADRAFT_32455: hypothetical protein [K04382; EC 3.1.3.16]
  COCSADRAFT_174683: hypothetical protein [K03456]
  COCSADRAFT_38062: hypothetical protein [K04354]
  COCSADRAFT_83310: hypothetical protein [K11584]
  COCSADRAFT_357417: hypothetical protein [K14416]
  COCSADRAFT_32421: hypothetical protein [K06965]

Name of this pathway: mRNA surveillance pathway - Bipolaris sorokiniana
KEGG pathway bsc03015
Class: Genetic Information Processing > Translation
